Guanine degradation in Cytobacillus dafuensis

Class: Purine metabolism. Proteins placed by automatic annotation (unreviewed entries).

Sub-pathway: xanthine from guanine
Step 1 of 1: guanine deaminase (EC 3.5.4.3). Genes: guaD (FSZ17_01650, A0A5B8Z062)
  guanine + H2O + H(+) = xanthine + NH4(+) [RHEA:14665]
